Organism: Eragrostis tef
Source: PlantRegMap
Method: promoter scan with the factor's binding motif, no further support

Genes with the motif in their promoter (136):
maker-scaffold5081-augustus-gene-0.35, maker-scaffold7765-augustus-gene-0.39, maker-scaffold919-augustus-gene-0.20, maker-scaffold2913-snap-gene-4.39, maker-scaffold12170-snap-gene-0.17, maker-scaffold15063-augustus-gene-0.5, maker-scaffold404-augustus-gene-6.28, maker-scaffold3605-augustus-gene-0.22, maker-scaffold3271-augustus-gene-0.24, maker-scaffold2788-augustus-gene-1.35, maker-scaffold1538-augustus-gene-1.12, maker-scaffold237-snap-gene-0.27, maker-scaffold630-augustus-gene-1.34, maker-scaffold750-augustus-gene-1.38, maker-scaffold194-snap-gene-0.38, maker-scaffold1327-snap-gene-1.41, maker-scaffold346-snap-gene-1.50, maker-scaffold3605-snap-gene-0.23, maker-scaffold2964-augustus-gene-1.42, maker-scaffold982-snap-gene-0.44, maker-scaffold374-augustus-gene-1.21, maker-scaffold2074-snap-gene-2.47, maker-scaffold2154-augustus-gene-1.20, snap_masked-scaffold2871-abinit-gene-2.34, maker-scaffold973-augustus-gene-2.21,
maker-scaffold9092-augustus-gene-1.33, maker-scaffold1514-augustus-gene-0.34, maker-scaffold2350-snap-gene-0.28, maker-scaffold4299-augustus-gene-0.7, maker-scaffold320-snap-gene-0.32, maker-scaffold929-augustus-gene-0.19, maker-scaffold7080-snap-gene-0.6, maker-scaffold2694-augustus-gene-2.27, maker-scaffold1711-snap-gene-0.6, maker-scaffold548-snap-gene-0.36, maker-scaffold3289-snap-gene-0.33, augustus_masked-scaffold16012-abinit-gene-0.1, maker-scaffold3702-snap-gene-0.37, maker-scaffold297-augustus-gene-1.40, maker-scaffold433-augustus-gene-2.55, maker-scaffold3829-snap-gene-1.56, maker-scaffold719-augustus-gene-0.30, maker-scaffold3130-snap-gene-0.28, maker-scaffold7035-augustus-gene-0.9, maker-scaffold3602-augustus-gene-0.37, snap_masked-scaffold21205-abinit-gene-0.2, maker-scaffold4982-snap-gene-0.53, maker-scaffold62-snap-gene-1.44, maker-scaffold2985-augustus-gene-0.18, maker-scaffold2580-snap-gene-0.31,
maker-scaffold7375-snap-gene-0.14, maker-scaffold5601-augustus-gene-2.36, snap_masked-scaffold1138-abinit-gene-1.35, maker-scaffold20-snap-gene-2.38, maker-scaffold3829-snap-gene-1.64, maker-scaffold133-snap-gene-1.23, maker-scaffold5477-augustus-gene-0.34, maker-scaffold1476-augustus-gene-0.37, maker-scaffold4924-snap-gene-1.39, snap_masked-scaffold1122-abinit-gene-0.8, maker-scaffold3373-snap-gene-0.51, maker-scaffold2070-augustus-gene-0.35, maker-scaffold8069-snap-gene-0.14, maker-scaffold10471-augustus-gene-0.24, maker-scaffold4926-snap-gene-0.33, snap_masked-scaffold4022-abinit-gene-0.10, snap_masked-scaffold3674-abinit-gene-1.9, maker-scaffold5029-augustus-gene-0.21, maker-scaffold763-snap-gene-1.25, maker-scaffold933-snap-gene-0.42, maker-scaffold9171-snap-gene-0.23, maker-scaffold865-snap-gene-0.39, maker-scaffold3210-augustus-gene-1.29, maker-scaffold376-augustus-gene-0.28, maker-scaffold4127-augustus-gene-0.9,
maker-scaffold7251-snap-gene-0.13, maker-scaffold5482-snap-gene-1.63, maker-scaffold2117-snap-gene-0.27, maker-scaffold1946-snap-gene-1.64, augustus_masked-scaffold5482-abinit-gene-1.0, maker-scaffold8157-augustus-gene-0.18, maker-scaffold2823-snap-gene-0.4, maker-scaffold16049-snap-gene-0.11, maker-scaffold2690-snap-gene-0.10, maker-scaffold5898-snap-gene-0.34, augustus_masked-scaffold3181-abinit-gene-0.18, maker-scaffold4129-snap-gene-0.38, maker-scaffold6383-snap-gene-1.61, maker-scaffold1327-augustus-gene-1.34, augustus_masked-scaffold2400-abinit-gene-1.3, maker-scaffold3142-snap-gene-0.20, maker-scaffold1211-augustus-gene-0.36, maker-scaffold6847-snap-gene-0.62, maker-scaffold2372-augustus-gene-2.40, augustus_masked-scaffold10638-abinit-gene-0.1, maker-scaffold1229-augustus-gene-0.29, maker-scaffold5513-augustus-gene-0.21, maker-scaffold1672-snap-gene-0.40, maker-scaffold7873-snap-gene-0.2, maker-scaffold2155-augustus-gene-2.29,
maker-scaffold1579-snap-gene-0.41, maker-scaffold13803-augustus-gene-0.27, maker-scaffold5342-snap-gene-1.42, maker-scaffold30-snap-gene-0.34, maker-scaffold10414-snap-gene-0.38, maker-scaffold552-augustus-gene-0.38, maker-scaffold750-augustus-gene-1.36, augustus_masked-scaffold8693-abinit-gene-0.2, maker-scaffold3333-snap-gene-1.36, maker-scaffold2435-augustus-gene-0.34, snap_masked-scaffold2841-abinit-gene-0.20, maker-scaffold133-augustus-gene-1.19, maker-scaffold926-augustus-gene-0.27, maker-scaffold2360-snap-gene-0.50, maker-scaffold332-augustus-gene-0.16, maker-scaffold1476-snap-gene-0.47, maker-scaffold6847-augustus-gene-0.43, maker-scaffold5573-augustus-gene-0.6, maker-scaffold2165-snap-gene-0.39, augustus_masked-scaffold15867-abinit-gene-0.2, maker-scaffold9952-augustus-gene-0.11, maker-scaffold7415-snap-gene-1.16, maker-scaffold1068-snap-gene-2.46, maker-scaffold1297-augustus-gene-0.46, maker-scaffold12876-snap-gene-0.28,
maker-scaffold1810-augustus-gene-0.17, maker-scaffold4918-snap-gene-1.40, maker-scaffold4207-snap-gene-0.25, maker-scaffold2243-augustus-gene-0.23, maker-scaffold1624-augustus-gene-0.18, maker-scaffold512-snap-gene-0.31, maker-scaffold3123-snap-gene-1.35, maker-scaffold3682-augustus-gene-1.31, snap_masked-scaffold634-abinit-gene-0.18, maker-scaffold2192-augustus-gene-2.21, maker-scaffold1145-snap-gene-0.31

Regulon: maker-scaffold2037-augustus-gene-2.24 targets
